Asparagine biosynthesis in Desulfurivibrio alkaliphilus AHT 2

Genome GCF_000092205.1 (Thermodesulfobacteriota); 1 of 2 orthologous groups present.

- AsnB, Asparagine synthetase B (glutamine-hydrolyzing) (COG0367; EC 6.3.5.4): DAAHT2_RS00990 (WP_013162432.1, 488 aa), DAAHT2_RS08930 (WP_013163968.1, 659 aa), DAAHT2_RS09025 (WP_013163986.1, 603 aa), DAAHT2_RS12575 (WP_013164656.1, 543 aa)
  L-aspartate + L-glutamine + ATP + H2O = L-asparagine + L-glutamate + AMP + diphosphate + H(+)
Not found in this genome: AsnA (COG2502)
